1-deoxy-D-xylulose 5-phosphate biosynthesis in Tsukamurella paurometabola DSM 20162

Class: Metabolic intermediate biosynthesis. Proteins placed by automatic annotation (unreviewed entries).

Sub-pathway: 1-deoxy-D-xylulose 5-phosphate from D-glyceraldehyde 3-phosphate and pyruvate
Step 1 of 1: 1-deoxy-D-xylulose-5-phosphate synthase (EC 2.2.1.7). Genes: dxs (Tpau_1889, D5UN05)
  D-glyceraldehyde 3-phosphate + pyruvate + H(+) = 1-deoxy-D-xylulose 5-phosphate + CO2 [RHEA:12605]
